Pentose phosphate pathway in Treponema denticola H 22
Subsystem of AGORA2 Treponema denticola H 22, a genome-scale metabolic model of Treponema denticola H 22, version 2.01. It holds 10 reactions and 7 genes.

1. arabinose isomerase, EC 5.3.1.3
   D-Arabinose <-> D-ribulose  (cytosol)

2. D-ribulokinase (reversible), EC 2.7.1.16, 2.7.1.47
   ATP + D-ribulose <-> ADP + H+ + D-ribulose 5-phosphate(2-)  (cytosol)

3. Ribulose 5-Phosphate 3-Epimerase, EC 5.1.3.1
   D-ribulose 5-phosphate(2-) <-> D-xylulose 5-phosphate(2-)  (cytosol)
   Genes: HMPREF9726_RS06460

4. Transketolase, EC 2.2.1.1
   alpha-D-Ribose 5-phosphate + D-xylulose 5-phosphate(2-) <-> Glyceraldehyde 3-phosphate + Sedoheptulose 7-phosphate  (cytosol)
   Genes: HMPREF9726_RS00535

5. 2-Deoxy-D-ribose-5-phosphate acetaldehyde-lyase, EC 4.1.2.4
   2-deoxy-D-ribose 5-phosphate(2-) <-> Acetaldehyde + Glyceraldehyde 3-phosphate  (cytosol)
   Genes: HMPREF9726_RS09425

6. Transaldolase, EC 2.2.1.2
   Glyceraldehyde 3-phosphate + Sedoheptulose 7-phosphate <-> D-Erythrose 4-phosphate + D-Fructose 6-phosphate  (cytosol)

7. Sedoheptulose 1,7-bisphosphate D-glyceraldehyde-3-phosphate-lyase, EC 4.1.2.13
   Sedoheptulose 1,7-bisphosphate <-> Dihydroxyacetone phosphate + D-Erythrose 4-phosphate  (cytosol)
   Genes: HMPREF9726_RS08940

8. Transketolase, EC 2.2.1.1
   D-Erythrose 4-phosphate + D-xylulose 5-phosphate(2-) <-> D-Fructose 6-phosphate + Glyceraldehyde 3-phosphate  (cytosol)
   Genes: HMPREF9726_RS00535

9. Ribose-5-Phosphate Isomerase, EC 5.3.1.6
   alpha-D-Ribose 5-phosphate <-> D-ribulose 5-phosphate(2-)  (cytosol)
   Genes: HMPREF9726_RS02120 or HMPREF9726_RS09000

10. Phosphoribosylpyrophosphate Synthetase, EC 2.7.6.1
   ATP + alpha-D-Ribose 5-phosphate <-> AMP + H+ + 5-Phospho-alpha-D-ribose 1-diphosphate  (cytosol)
   Genes: HMPREF9726_RS07040

Genes: HMPREF9726_RS09425, HMPREF9726_RS08940, HMPREF9726_RS07040, HMPREF9726_RS06460, HMPREF9726_RS02120, HMPREF9726_RS09000, HMPREF9726_RS00535